Siroheme biosynthesis in Wallemia hederae

Class: Porphyrin-containing compound metabolism. Proteins placed by automatic annotation (unreviewed entries).

Sub-pathway: sirohydrochlorin from precorrin-2
Step 1 of 1: precorrin-2 dehydrogenase (EC 1.3.1.76). Genes: E3P99_03594 (A0A4T0FHD5)
  precorrin-2 + NAD(+) = sirohydrochlorin + NADH + 2 H(+) [RHEA:15613]
